Pathway: Glycosylphosphatidylinositol (GPI)-anchor biosynthesis - Emys orbicularis (European pond turtle)
KEGG pathway eob00563
Organism: Emys orbicularis (European pond turtle) (Eukaryotes > Animals > Reptiles > Testudines)
The steps and any description are KEGG's general ones. This genome's genes are matched to them by orthology.
Only part of this genome's gene assignments is listed here.
Class: Metabolism > Glycan biosynthesis and metabolism

Cell surface proteins can be attached to the cell membrane via the glycolipid structure called glycosylphosphatidylinositol (GPI) anchor. Hundreds of GPI-anchored proteins have been identified in many eukaryotes ranging from protozoa and fungi to mammals. All protein-linked GPI anchors share a common core structure, characterized by the substructure Man (a1-4) GlcN (a1-6) myo-inositol-1P-lipid. Biosynthesis of GPI anchors proceeds in three stages: (i) preassembly of a GPI precursor in the ER membrane, (ii) attachment of the GPI to the C-terminus of a newly synthesized protein in the lumen of the ER, and (iii) lipid remodeling and/or carbohydrate side-chain modifications in the ER and the Golgi. Defects of GPI anchor biosynthesis gene result in a genetic disorder, paroxysmal nocturnal hemoglobinuria.

## GPI-anchor remodeling (module M00983, complete in this genome)
(1) C22970 => C22971. Reaction R13398.
(2) C22971 => C22963. C22971 + H2O <=> C22963 + Ethanolamine phosphate (R13399, EC 3.1.-.-). Catalysed by ethanolamine phosphate phosphodiesterase: MPPE1 (135874854).
(3) C22963 => C22964. C22963 + H2O <=> C22964 + Unsaturated fatty acid (R13394, EC 3.1.1.-). Catalysed by post-GPI attachment to proteins factor 3: PGAP3 (135894584).
(4) C22964 => C22965. C22964 + Stearoyl-CoA <=> C22965 + CoA (R13396, EC 2.3.1.-). Catalysed by post-GPI attachment to proteins factor 2: PGAP2 (135890134).

## Further reactions
- 1-Phosphatidyl-D-myo-inositol => (GlcNAc)1 (Ino-P)1. UDP-N-acetyl-D-glucosamine + 1-Phosphatidyl-D-myo-inositol <=> UDP + G00143 (R05916, EC 2.4.1.198). Catalysed by phosphatidylinositol N-acetylglucosaminyltransferase subunit A: PIGA (135895257); phosphatidylinositol N-acetylglucosaminyltransferase subunit H: PIGH (135877545); phosphatidylinositol N-acetylglucosaminyltransferase subunit C: PIGC (135882566); phosphatidylinositol N-acetylglucosaminyltransferase subunit Q: PIGQ (135884792); phosphatidylinositol N-acetylglucosaminyltransferase subunit Y: PIGY (135879029).
- (GlcN)1 (Ino(acyl)-P)1 (Man)2 <=> (GlcN)1 (Ino(acyl)-P)1 (Man)2 (EtN)1 (P)1. G13128 + Phosphatidylethanolamine <=> G00148 + 1,2-Diacyl-sn-glycerol (R12351, EC 2.7.-.-). Catalysed by GPI ethanolamine phosphate transferase 1: PIGN (135873531).
- (GlcN)1 (Ino(acyl)-P)1 (Man)2 (EtN)1 (P)1 => (GlcN)1 (Ino(acyl)-P)1 (Man)3 (EtN)1 (P)1. Dolichyl phosphate D-mannose + G00148 <=> Dolichyl phosphate + G00149 (R05922, EC 2.4.1.-). Catalysed by GPI mannosyltransferase 3: PIGB (135884897).
- (GlcN)1 (Ino(acyl)-P)1 (Man)3 (EtN)1 (P)1 => (GlcN)1 (Ino(acyl)-P)1 (Man)3 (EtN)2 (P)2. Phosphatidylethanolamine + G00149 <=> 1,2-Diacyl-sn-glycerol + G13044 (R08107, EC 2.7.-.-). Catalysed by GPI ethanolamine phosphate transferase 2/3 subunit F: PIGF (135876839).
- (GlcN)1 (Ino(acyl)-P)1 (Man)3 (EtN)2 (P)2 => (GlcN)1 (Ino(acyl)-P)1 (Man)3 (EtN)3 (P)3. Phosphatidylethanolamine + G13044 <=> 1,2-Diacyl-sn-glycerol + G13152 (R12702, EC 2.7.-.-). Catalysed by GPI ethanolamine phosphate transferase 2/3 subunit F: PIGF; ethanolamine phosphate transferase 2 subunit G: PIGG (135880387).
- (GlcN)1 (Ino(acyl)-P)1 (Man)4 (EtN)1 (P)1 + Phosphatidylethanolamine => (GlcN)1 (Ino(acyl)-P)1 (Man)4 (EtN)2 (P)2. Phosphatidylethanolamine + G00140 <=> 1,2-Diacyl-sn-glycerol + G00141 (R05923, EC 2.7.-.-). Catalysed by GPI ethanolamine phosphate transferase 2/3 subunit F: PIGF.
- (GlcN)1 (Ino(acyl)-P)1 (Man)4 (EtN)2 (P)2 + Phosphatidylethanolamine => (GlcN)1 (Ino(acyl)-P)1 (Man)4 (EtN)3 (P)3. Phosphatidylethanolamine + G00141 <=> 1,2-Diacyl-sn-glycerol + G00151 (R05924, EC 2.7.-.-). Catalysed by GPI ethanolamine phosphate transferase 2/3 subunit F: PIGF; ethanolamine phosphate transferase 2 subunit G: PIGG.
- C22966 => C22967. C22966 + H2O <=> C22967 + Unsaturated fatty acid (R13395, EC 3.1.1.-). Catalysed by post-GPI attachment to proteins factor 3: PGAP3.
- (GlcN)1 (Man)3 (EtN)2 (P)2 (protein)1 (Ino-P)1 => (GalNAc)1 (GlcN)1 (Man)3 (EtN)2 (P)2 (protein)1 (Ino-P)1. UDP-N-acetyl-D-galactosamine + G13046 <=> UDP + G13350 (R13390). Catalysed by post-GPI attachment to proteins factor 4: PGAP4 (135880092).

## Other genes on the map
- GPAA1 (135874656): GPI-anchor transamidase subunit GAA1 [K05289]
- PIGK (135882482): GPI-anchor transamidase subunit K [K05290]
- PIGT (135886595): GPI-anchor transamidase subunit T [K05292]
- PIGU (135886953): GPI-anchor transamidase subunit U [K05293]

## Modules complete in this genome
- GPI-anchor remodeling (M00983)
